Organism: Methylobacterium durans. Proteins placed by automatic annotation (unreviewed entries).

Sub-pathway: XMP from IMP
Step 1 of 1: IMP dehydrogenase (EC 1.1.1.205). Genes: guaB (DK389_04365, A0A2U8W2Q3)
  IMP + NAD(+) + H2O = XMP + NADH + H(+) [RHEA:11708]

Pathway: XMP biosynthesis via de novo pathway (purine metabolism) in Methylobacterium durans.
